A KEGG organism pathway
Organism: Ectopseudomonas chengduensis (Prokaryotes > Bacteria > other Gammaproteobacteria > Ectopseudomonas)
The steps and any description are KEGG's general ones. This genome's genes are matched to them by orthology.

[Reactions]
  dTDP-glucose => dTDP-4-oxo-6-deoxy-D-glucose. dTDP-glucose <=> dTDP-4-oxo-6-deoxy-D-glucose + H2O (R06513, EC 4.2.1.46). Catalysed by dTDP-glucose 4,6-dehydratase: rfbB (QYM18_06075).
  (S)-4-Hydroxymandelate => 4-Hydroxyphenylglyoxylate. (S)-4-Hydroxymandelate + Oxygen <=> 4-Hydroxyphenylglyoxylate + Hydrogen peroxide (R06633, EC 1.1.3.46). Catalysed by 4-hydroxymandelate oxidase: QYM18_11835.

The pathway described above: Biosynthesis of vancomycin group antibiotics - Ectopseudomonas chengduensis
KEGG pathway pche01055
Class: Metabolism > Metabolism of terpenoids and polyketides
